D-glycero-D-manno-heptose 7-phosphate biosynthesis in Pseudomonas syringae pv. pisi str. 1704B

Class: Carbohydrate biosynthesis. Proteins placed by automatic annotation (unreviewed entries).

Sub-pathway: D-glycero-alpha-D-manno-heptose 7-phosphate and D-glycero-beta-D-manno-heptose 7-phosphate from sedoheptulose 7-phosphate
Step 1 of 1: D-sedoheptulose-7-phosphate isomerase (EC 5.3.1.28). Genes: gmhA (PSYPI_04968, F3G400)
  2 D-sedoheptulose 7-phosphate = D-glycero-alpha-D-manno-heptose 7-phosphate + D-glycero-beta-D-manno-heptose 7-phosphate [RHEA:27489]
